Organism: Gracilibacillus halotolerans. Proteins placed by automatic annotation (unreviewed entries).

Other members. Genes: GGQ92_001231 (A0A841RP60), GGQ92_002813 (A0A841RQ57), GGQ92_003276 (A0A841RT85), GGQ92_003275 (A0A841RU00)

Pathway: xylan degradation (glycan degradation) in Gracilibacillus halotolerans.
